Gluconeogenesis in Pseudoflavonifractor capillosus ATCC 29799

Class: Carbohydrate biosynthesis. Proteins placed by automatic annotation (unreviewed entries).

Member: fructose-bisphosphatase (EC 3.1.3.11). Genes: fbp (BACCAP_02234, A6NVJ1)
  beta-D-fructose 1,6-bisphosphate + H2O = beta-D-fructose 6-phosphate + phosphate [RHEA:11064]
Member: glucose-6-phosphate isomerase (EC 5.3.1.9). Genes: pgi (BACCAP_04840, A6P2V6)
  alpha-D-glucose 6-phosphate = beta-D-fructose 6-phosphate [RHEA:11816]
Member: triose-phosphate isomerase (EC 5.3.1.1). Genes: tpiA (BACCAP_00114, A6NPJ8)
  D-glyceraldehyde 3-phosphate = dihydroxyacetone phosphate [RHEA:18585]
Member: L-serine ammonia-lyase (EC 4.3.1.17). Genes: sdaAB (BACCAP_04239, A6P172)
  L-serine = pyruvate + NH4(+) [RHEA:19169]
Member: pyruvate carboxylase (EC 6.4.1.1). Genes: pyc (BACCAP_00543, A6NQS2)
  hydrogencarbonate + pyruvate + ATP = oxaloacetate + ADP + phosphate + H(+) [RHEA:20844]
